N(7)-methylguanine-tRNA biosynthesis in Actinopolyspora lacussalsi subsp. righensis

Class: tRNA modification. Proteins placed by automatic annotation (unreviewed entries).

Member: tRNA (guanine(46)-N(7))-methyltransferase (EC 2.1.1.33). Genes: trmB (SAMN04487904_104396, A0A1I6ZIB6)
  guanosine(46) in tRNA + S-adenosyl-L-methionine = N(7)-methylguanosine(46) in tRNA + S-adenosyl-L-homocysteine [RHEA:42708]
